Organism: Alloalcanivorax dieselolei B5. Proteins placed by automatic annotation (unreviewed entries).

Sub-pathway: CMP-3-deoxy-D-manno-octulosonate from 3-deoxy-D-manno-octulosonate and CTP
Step 1 of 1: 3-deoxy-manno-octulosonate cytidylyltransferase (EC 2.7.7.38). Genes: kdsB (B5T_02810, K0CEK7)
  3-deoxy-alpha-D-manno-oct-2-ulosonate + CTP = CMP-3-deoxy-beta-D-manno-octulosonate + diphosphate [RHEA:23448]

Pathway: CMP-3-deoxy-D-manno-octulosonate biosynthesis (nucleotide-sugar biosynthesis) in Alloalcanivorax dieselolei B5.
